Pathway: Phenylalanine, tyrosine and tryptophan biosynthesis - Sulfurospirillum sp. 1612
KEGG pathway sulu00400
Organism: Sulfurospirillum sp. 1612 (Prokaryotes > Bacteria > Campylobacterota > Sulfurospirillum)
Genes are placed on KEGG's reference pathway by orthology. The organism may not use every step.
Only part of this genome's gene assignments is listed here.
Class: Metabolism > Amino acid metabolism

Shikimate pathway, phosphoenolpyruvate + erythrose-4P => chorismate (module M00022, complete in this genome)
1) Phosphoenolpyruvate + D-Erythrose 4-phosphate => 2-Dehydro-3-deoxy-D-arabino-heptonate 7-phosphate. Reaction R01826.
2) 2-Dehydro-3-deoxy-D-arabino-heptonate 7-phosphate => 3-Dehydroquinate. 2-Dehydro-3-deoxy-D-arabino-heptonate 7-phosphate <=> 3-Dehydroquinate + Orthophosphate (R03083, EC 4.2.3.4). Catalysed by 3-dehydroquinate synthase: aroB (SFB89_04925).
3) 3-Dehydroquinate <=> 3-Dehydroshikimate. 3-Dehydroquinate <=> 3-Dehydroshikimate + H2O (R03084, EC 4.2.1.10). Catalysed by 3-dehydroquinate dehydratase II: aroQ (SFB89_02285).
4) 3-Dehydroshikimate <=> Shikimate. Reaction R02413.
5) Shikimate => Shikimate 3-phosphate. Reaction R02412.
6) Shikimate 3-phosphate <=> 5-O-(1-Carboxyvinyl)-3-phosphoshikimate. Phosphoenolpyruvate + Shikimate 3-phosphate <=> Orthophosphate + 5-O-(1-Carboxyvinyl)-3-phosphoshikimate (R03460, EC 2.5.1.19). Catalysed by 3-phosphoshikimate 1-carboxyvinyltransferase: aroA (SFB89_07615).
7) 5-O-(1-Carboxyvinyl)-3-phosphoshikimate => Chorismate. 5-O-(1-Carboxyvinyl)-3-phosphoshikimate <=> Chorismate + Orthophosphate (R01714, EC 4.2.3.5). Catalysed by chorismate synthase: aroC (SFB89_10645).

Further reactions
* 1-(2-Carboxyphenylamino)-1-deoxy-D-ribulose 5-phosphate <=> Indoleglycerol phosphate. 1-(2-Carboxyphenylamino)-1-deoxy-D-ribulose 5-phosphate <=> Indoleglycerol phosphate + CO2 + H2O (R03508, EC 4.1.1.48). Catalysed by indole-3-glycerol phosphate synthase: trpC (SFB89_05845).
* Indoleglycerol phosphate <=> L-Tryptophan. L-Serine + Indoleglycerol phosphate <=> L-Tryptophan + D-Glyceraldehyde 3-phosphate + H2O (R02722, EC 4.2.1.20). Catalysed by tryptophan synthase alpha chain: trpA (SFB89_03115).
* Chorismate <=> Prephenate (R01715, EC 5.4.99.5). Catalysed by chorismate mutase / prephenate dehydratase: pheA (SFB89_01940).
* Prephenate => Phenylpyruvate. Prephenate <=> Phenylpyruvate + H2O + CO2 (R01373, EC 4.2.1.51). Catalysed by prephenate dehydratase: SFB89_08805; chorismate mutase / prephenate dehydratase: pheA.
* Phenylpyruvate <=> L-Phenylalanine. L-Phenylalanine + 2-Oxoglutarate <=> Phenylpyruvate + L-Glutamate (R00694, EC 2.6.1.1, 2.6.1.9). Catalysed by aspartate aminotransferase: SFB89_05945; histidinol-phosphate aminotransferase: hisC (SFB89_01945).
* 3-(4-Hydroxyphenyl)pyruvate <=> L-Tyrosine. L-Tyrosine + 2-Oxoglutarate <=> 3-(4-Hydroxyphenyl)pyruvate + L-Glutamate (R00734, EC 2.6.1.1, 2.6.1.9). Catalysed by aspartate aminotransferase: SFB89_05945; histidinol-phosphate aminotransferase: hisC.
* L-Arogenate => L-Phenylalanine. L-Arogenate <=> L-Phenylalanine + H2O + CO2 (R00691, EC 4.2.1.51). Catalysed by prephenate dehydratase: SFB89_08805; chorismate mutase / prephenate dehydratase: pheA.
* Indoleglycerol phosphate <=> Indole. Indoleglycerol phosphate <=> Indole + D-Glyceraldehyde 3-phosphate (R02340, EC 4.2.1.20). Catalysed by tryptophan synthase alpha chain: trpA.
* Indole => L-Tryptophan. L-Serine + Indole <=> L-Tryptophan + H2O (R00674, EC 4.2.1.20). Catalysed by tryptophan synthase alpha chain: trpA.

Modules complete in this genome
* Shikimate pathway, phosphoenolpyruvate + erythrose-4P => chorismate (M00022)
* Tryptophan biosynthesis, chorismate => tryptophan (M00023)
